Pyridoxine 5'-phosphate biosynthesis in Sandarakinorhabdus fusca

Class: Cofactor biosynthesis. Proteins placed by automatic annotation (unreviewed entries).

Sub-pathway: pyridoxine 5'-phosphate from D-erythrose 4-phosphate
Step 4 of 5: 4-hydroxythreonine-4-phosphate dehydrogenase (EC 1.1.1.262). Genes: pdxA (F3168_03305, A0A7C9KLF2)
  4-(phosphooxy)-L-threonine + NAD(+) = 3-amino-2-oxopropyl phosphate + CO2 + NADH [RHEA:32275]
Step 5 of 5: pyridoxine 5'-phosphate synthase (EC 2.6.99.2). Genes: pdxJ (F3168_07720, A0A7C9KYM1)
  3-amino-2-oxopropyl phosphate + 1-deoxy-D-xylulose 5-phosphate = pyridoxine 5'-phosphate + phosphate + 2 H2O + H(+) [RHEA:15265]
